Folate transport and metabolism - Hydrogenimonas sp. MAG
KEGG pathway hyo04981
Organism: Hydrogenimonas sp. MAG (Prokaryotes > Bacteria > Campylobacterota > Hydrogenimonas)
Genes are placed on KEGG's reference pathway by orthology. The organism may not use every step.
Class: Organismal Systems > Digestive system

[Genes]
* NNO_0871: 5-formyltetrahydrofolate cyclo-ligase [K01934; EC 6.3.3.2]
* NNO_0698: serine hydroxymethyltransferase [K00600; EC 2.1.2.1]
* NNO_1545: 5-methyltetrahydrofolate--homocysteine methyltransferase [K00548; EC 2.1.1.13]
